UDP-N-acetyl-alpha-D-glucosamine biosynthesis in Micromonospora inyonensis

Class: Nucleotide-sugar biosynthesis. Proteins placed by automatic annotation (unreviewed entries).

Sub-pathway: UDP-N-acetyl-alpha-D-glucosamine from N-acetyl-alpha-D-glucosamine 1-phosphate
Step 1 of 1: UDP-N-acetylglucosamine diphosphorylase (EC 2.7.7.23); glucosamine-1-phosphate N-acetyltransferase (EC 2.3.1.157). Genes: glmU (GA0074694_2371, A0A1C6RMT3)
  N-acetyl-alpha-D-glucosamine 1-phosphate + UTP + H(+) = UDP-N-acetyl-alpha-D-glucosamine + diphosphate [RHEA:13509]
  alpha-D-glucosamine 1-phosphate + acetyl-CoA = N-acetyl-alpha-D-glucosamine 1-phosphate + CoA + H(+) [RHEA:13725]
